Pathway: Folate biosynthesis - Simonsiella muelleri
KEGG pathway smur00790
Organism: Simonsiella muelleri (Prokaryotes > Bacteria > Betaproteobacteria > Simonsiella)
Derived from the reference map by orthology, which does not show that the pathway is active here.
Class: Metabolism > Metabolism of cofactors and vitamins

[Tetrahydrofolate biosynthesis, GTP => THF (module M00126, complete in this genome)]
Step 1: GTP => Formamidopyrimidine nucleoside triphosphate. GTP + H2O <=> Formamidopyrimidine nucleoside triphosphate (R00428, EC 3.5.4.16). Catalysed by GTP cyclohydrolase IB: BWP33_07165.
Step 2: Formamidopyrimidine nucleoside triphosphate => 2,5-Diaminopyrimidine nucleoside triphosphate. Formamidopyrimidine nucleoside triphosphate + H2O <=> 2,5-Diaminopyrimidine nucleoside triphosphate + Formate (R05046, EC 3.5.4.16). Catalysed by GTP cyclohydrolase IB: BWP33_07165.
Step 3: 2,5-Diaminopyrimidine nucleoside triphosphate <=> 2,5-Diamino-6-(5'-triphosphoryl-3',4'-trihydroxy-2'-oxopentyl)-amino-4-oxopyrimidine (R05048, EC 3.5.4.16). Catalysed by GTP cyclohydrolase IB: BWP33_07165.
Step 4: 2,5-Diamino-6-(5'-triphosphoryl-3',4'-trihydroxy-2'-oxopentyl)-amino-4-oxopyrimidine => 7,8-Dihydroneopterin 3'-triphosphate. 7,8-Dihydroneopterin 3'-triphosphate + H2O <=> 2,5-Diamino-6-(5'-triphosphoryl-3',4'-trihydroxy-2'-oxopentyl)-amino-4-oxopyrimidine (R04639, EC 3.5.4.16). Catalysed by GTP cyclohydrolase IB: BWP33_07165.
Step 5: 7,8-Dihydroneopterin 3'-triphosphate => Dihydroneopterin phosphate. 7,8-Dihydroneopterin 3'-triphosphate + H2O <=> Dihydroneopterin phosphate + Diphosphate (R04638, EC 3.6.1.67). Catalysed by dihydroneopterin triphosphate diphosphatase: BWP33_10510.
Step 6: Dihydroneopterin phosphate => 7,8-Dihydroneopterin. Reaction R04621. No gene is listed for this step.
Step 7: 7,8-Dihydroneopterin => 6-(Hydroxymethyl)-7,8-dihydropterin. 7,8-Dihydroneopterin <=> Glycolaldehyde + 6-(Hydroxymethyl)-7,8-dihydropterin (R03504, EC 4.1.2.25). Catalysed by 7,8-dihydroneopterin aldolase/epimerase/oxygenase: BWP33_06735.
Step 8: 6-(Hydroxymethyl)-7,8-dihydropterin => 6-Hydroxymethyl-7,8-dihydropterin diphosphate. ATP + 6-(Hydroxymethyl)-7,8-dihydropterin <=> AMP + 6-Hydroxymethyl-7,8-dihydropterin diphosphate (R03503, EC 2.7.6.3). Catalysed by 2-amino-4-hydroxy-6-hydroxymethyldihydropteridine diphosphokinase: BWP33_00890.
Step 9: From the product of step 7: 6-(Hydroxymethyl)-7,8-dihydropterin => Dihydropteroate. 6-(Hydroxymethyl)-7,8-dihydropterin + 4-Aminobenzoate <=> Dihydropteroate + H2O (R03066, EC 2.5.1.15). Catalysed by dihydropteroate synthase: BWP33_01800.
Step 10: From the product of step 8: 6-Hydroxymethyl-7,8-dihydropterin diphosphate => Dihydropteroate. 6-Hydroxymethyl-7,8-dihydropterin diphosphate + 4-Aminobenzoate <=> Diphosphate + Dihydropteroate (R03067, EC 2.5.1.15). Catalysed by dihydropteroate synthase: BWP33_01800.
Step 11: Dihydropteroate => Dihydrofolate. ATP + Dihydropteroate + L-Glutamate <=> ADP + Orthophosphate + Dihydrofolate (R02237, EC 6.3.2.12, 6.3.2.17). Catalysed by dihydrofolate synthase / folylpolyglutamate synthase: BWP33_06725.
Step 12: Dihydrofolate <=> Tetrahydrofolate. Tetrahydrofolate + NAD+ <=> Dihydrofolate + NADH + H+ (R00936, EC 1.5.1.3). Catalysed by dihydrofolate reductase: BWP33_04920. Alternatively: Tetrahydrofolate + NADP+ <=> Dihydrofolate + NADPH + H+ (R00939, EC 1.5.1.3). Catalysed by dihydrofolate reductase: BWP33_04920.

[PreQ1 biosynthesis, GTP => 7-Aminomethyl-7-deazaguanine (module M00988, complete in this genome)]
Step 1: GTP => Formamidopyrimidine nucleoside triphosphate. Reaction R00428 (BWP33_07165), as in step 1 of module M00126.
Step 2: Formamidopyrimidine nucleoside triphosphate => 2,5-Diaminopyrimidine nucleoside triphosphate. Reaction R05046 (BWP33_07165), as in step 2 of module M00126.
Step 3: 2,5-Diaminopyrimidine nucleoside triphosphate => 2,5-Diamino-6-(5'-triphosphoryl-3',4'-trihydroxy-2'-oxopentyl)-amino-4-oxopyrimidine. Reaction R05048 (BWP33_07165), as in step 3 of module M00126.
Step 4: 2,5-Diamino-6-(5'-triphosphoryl-3',4'-trihydroxy-2'-oxopentyl)-amino-4-oxopyrimidine => 7,8-Dihydroneopterin 3'-triphosphate. Reaction R04639 (BWP33_07165), as in step 4 of module M00126.
Step 5: 7,8-Dihydroneopterin 3'-triphosphate => 6-Carboxy-5,6,7,8-tetrahydropterin. 7,8-Dihydroneopterin 3'-triphosphate + H2O <=> 6-Carboxy-5,6,7,8-tetrahydropterin + Acetaldehyde + Triphosphate (R09959, EC 4.1.2.50). Catalysed by 6-pyruvoyltetrahydropterin/6-carboxytetrahydropterin synthase: BWP33_01580.
Step 6: 6-Carboxy-5,6,7,8-tetrahydropterin => 7-Carboxy-7-carbaguanine. 6-Carboxy-5,6,7,8-tetrahydropterin <=> 7-Carboxy-7-carbaguanine + Ammonia (R10002, EC 4.3.99.3). Catalysed by 7-carboxy-7-deazaguanine synthase: BWP33_01585.
Step 7: 7-Carboxy-7-carbaguanine => 7-Cyano-7-carbaguanine. 2 ATP + Ammonia + 7-Carboxy-7-carbaguanine <=> 2 AMP + 2 Diphosphate + 7-Cyano-7-carbaguanine (R09978, EC 6.3.4.20). Catalysed by 7-cyano-7-deazaguanine synthase: BWP33_03705.
Step 8: 7-Cyano-7-carbaguanine => 7-Aminomethyl-7-carbaguanine. 7-Aminomethyl-7-carbaguanine + 2 NADP+ <=> 7-Cyano-7-carbaguanine + 2 NADPH + 2 H+ (R07605, EC 1.7.1.13). Catalysed by 7-cyano-7-deazaguanine reductase: BWP33_04780.

[Molybdenum cofactor biosynthesis, GTP => molybdenum cofactor (module M00880, complete in this genome)]
Step 1: GTP => (8S)-3',8-Cyclo-7,8-dihydroguanosine 5'-triphosphate. GTP + S-Adenosyl-L-methionine + Reduced acceptor <=> (8S)-3',8-Cyclo-7,8-dihydroguanosine 5'-triphosphate + 5'-Deoxyadenosine + L-Methionine + Acceptor (R09394, EC 4.1.99.22). Catalysed by GTP 3',8-cyclase: BWP33_06945.
Step 2: (8S)-3',8-Cyclo-7,8-dihydroguanosine 5'-triphosphate => Precursor Z. (8S)-3',8-Cyclo-7,8-dihydroguanosine 5'-triphosphate + H2O <=> Precursor Z + Diphosphate (R11372, EC 4.6.1.17). Catalysed by cyclic pyranopterin monophosphate synthase: BWP33_06960.
Step 3: Precursor Z => Molybdopterin. Precursor Z + 2 Thiocarboxy-[sulfur-carrier protein] <=> Molybdopterin + 2 Sulfur-carrier protein (R09395, EC 2.8.1.12). Catalysed by molybdopterin synthase catalytic subunit: BWP33_06970.
Step 4: Molybdopterin => Adenylated molybdopterin. ATP + Molybdopterin <=> Diphosphate + Adenylated molybdopterin (R09726, EC 2.7.7.75). Catalysed by molybdopterin adenylyltransferase: BWP33_06950.
Step 5: Adenylated molybdopterin => Molybdoenzyme molybdenum cofactor. Adenylated molybdopterin + Molybdate <=> Molybdoenzyme molybdenum cofactor + AMP + H2O (R09735, EC 2.10.1.1). Catalysed by molybdopterin molybdotransferase: BWP33_08100.

[Further reactions]
* GTP => 2,5-Diamino-6-(5-phospho-D-ribosylamino)pyrimidin-4(3H)-one. GTP + 4 H2O <=> Formate + 2,5-Diamino-6-(5-phospho-D-ribosylamino)pyrimidin-4(3H)-one + 2 Orthophosphate (R00425, EC 3.5.4.25). Catalysed by GTP cyclohydrolase II: BWP33_00150; 3,4-dihydroxy 2-butanone 4-phosphate synthase / GTP cyclohydrolase II: BWP33_06755.
* 7,8-Dihydroneopterin 3'-triphosphate => 6-Pyruvoyltetrahydropterin. 7,8-Dihydroneopterin 3'-triphosphate <=> 6-Pyruvoyltetrahydropterin + Triphosphate (R04286, EC 4.2.3.12). Catalysed by 6-pyruvoyltetrahydropterin/6-carboxytetrahydropterin synthase: BWP33_01580.
* 7,8-Dihydroneopterin => 7,8-Dihydroxanthopterin. 7,8-Dihydroneopterin + Oxygen <=> 7,8-Dihydroxanthopterin + Formate + Glycolaldehyde (R11037, EC 1.13.11.81). Catalysed by 7,8-dihydroneopterin aldolase/epimerase/oxygenase: BWP33_06735.
* 7,8-Dihydroneopterin <=> 7,8-Dihydromonapterin (R11073, EC 5.1.99.8). Catalysed by 7,8-dihydroneopterin aldolase/epimerase/oxygenase: BWP33_06735.
* Dihydrofolate <=> Folate. Dihydrofolate + NAD+ <=> Folate + NADH + H+ (R02235, EC 1.5.1.3). Catalysed by dihydrofolate reductase: BWP33_04920.
* Folate => Tetrahydrofolate. Tetrahydrofolate + 2 NAD+ <=> Folate + 2 NADH + 2 H+ (R00937, EC 1.5.1.3). Catalysed by dihydrofolate reductase: BWP33_04920.
* Tetrahydrofolate <=> THF-L-glutamate. ATP + Tetrahydrofolate + L-Glutamate <=> ADP + Orthophosphate + THF-L-glutamate (R00942, EC 6.3.2.17). Catalysed by dihydrofolate synthase / folylpolyglutamate synthase: BWP33_06725.
* Folate => Tetrahydrofolate. Tetrahydrofolate + 2 NADP+ <=> Folate + 2 NADPH + 2 H+ (R00940, EC 1.5.1.3). Catalysed by dihydrofolate reductase: BWP33_04920.
* Dihydrofolate <=> Folate. Dihydrofolate + NADP+ <=> Folate + NADPH + H+ (R02236, EC 1.5.1.3). Catalysed by dihydrofolate reductase: BWP33_04920.
* 7,8-Dihydrobiopterin => Tetrahydrobiopterin. Tetrahydrobiopterin + NADP+ <=> 7,8-Dihydrobiopterin + NADPH + H+ (R11765, EC 1.5.1.3). Catalysed by dihydrofolate reductase: BWP33_04920.
* Molybdoenzyme molybdenum cofactor => Guanylyl molybdenum cofactor. Molybdoenzyme molybdenum cofactor + GTP <=> Guanylyl molybdenum cofactor + Diphosphate (R11581, EC 2.7.7.77). Catalysed by molybdenum cofactor guanylyltransferase: BWP33_06955.
* Chorismate => 4-Amino-4-deoxychorismate. Chorismate + L-Glutamine <=> 4-Amino-4-deoxychorismate + L-Glutamate (R01716, EC 2.6.1.85). Catalysed by para-aminobenzoate synthetase / 4-amino-4-deoxychorismate lyase: BWP33_01010.
* 4-Amino-4-deoxychorismate => 4-Aminobenzoate. 4-Amino-4-deoxychorismate <=> 4-Aminobenzoate + Pyruvate (R05553, EC 4.1.3.38). Catalysed by para-aminobenzoate synthetase / 4-amino-4-deoxychorismate lyase: BWP33_01010.
* THF-polyglutamate <=> THF-polyglutamate. ATP + THF-polyglutamate(n) + L-Glutamate <=> ADP + Orthophosphate + THF-polyglutamate(n+1) (R04241, EC 6.3.2.17). Catalysed by dihydrofolate synthase / folylpolyglutamate synthase: BWP33_06725.

[Modules complete in this genome]
* Tetrahydrofolate biosynthesis, GTP => THF (M00126)
* Molybdenum cofactor biosynthesis, GTP => molybdenum cofactor (M00880)
* PreQ1 biosynthesis, GTP => 7-Aminomethyl-7-deazaguanine (M00988)
